Organism: Propionispira arboris. Proteins placed by automatic annotation (unreviewed entries).

Member: dTDP-4-dehydrorhamnose 3,5-epimerase (EC 5.1.3.13). Genes: SAMN05660742_11129 (A0A1H7A067), SAMN05660742_12137 (A0A1H7CEQ2)
  dTDP-4-dehydro-6-deoxy-alpha-D-glucose = dTDP-4-dehydro-beta-L-rhamnose [RHEA:16969]
Other members. Genes: SAMN05660742_101272 (A0A1H6U769)

Pathway: dTDP-L-rhamnose biosynthesis (carbohydrate biosynthesis) in Propionispira arboris.
